# Solute transport > channels > VIC superfamily > voltage-gated calcium cation channel (TPC)

Organism: Brassica napus
Source: MapMan bin assignment (PLAZA 5.0)

Genes assigned to this bin (3):
- A03p30360
- A09p02830
- C03p36660

Identifier: 24.3.2.1
Parent bin: Solute transport > channels > VIC superfamily
